AGORA2 Bacteroides thetaiotaomicron 3731: Citric acid cycle
Organism: Bacteroides thetaiotaomicron 3731
16 reactions and 17 genes.

1. aconitase (half-reaction A, Citrate hydro-lyase), EC 4.2.1.3
   Citrate <-> cis-Aconitate + Water  (cytosol)
   Genes: unknown gene and Bacteroides_thetaiotaomicron_3731.RAST.CDS.561
   MetaNetX MNXR443

2. aconitase (half-reaction B, Isocitrate hydro-lyase), EC 4.2.1.3
   cis-Aconitate + Water <-> Isocitrate  (cytosol)
   Genes: unknown gene and Bacteroides_thetaiotaomicron_3731.RAST.CDS.561
   MetaNetX MNXR30609

3. isocitrate dehydrogenase NAD, EC 1.1.1.41
   Isocitrate + Nicotinamide adenine dinucleotide <-> 2-Oxoglutarate + Carbon dioxide + Nicotinamide adenine dinucleotide - reduced  (cytosol)
   MetaNetX MNXR31728

4. isocitrate dehydrogenase (NADP), EC 1.1.1.42
   Isocitrate + Nicotinamide adenine dinucleotide phosphate <-> 2-Oxoglutarate + Carbon dioxide + Nicotinamide adenine dinucleotide phosphate - reduced  (cytosol)

5. 2-oxoglutarate synthase (rev), EC 1.2.7.3
   Carbon dioxide + Reduced ferredoxin + Succinyl-CoA <-> 2-Oxoglutarate + Coenzyme A + Oxidized ferredoxin + proton  (cytosol)
   Genes: (Bacteroides_thetaiotaomicron_3731.RAST.CDS.5435 or Bacteroides_thetaiotaomicron_3731.RAST.CDS.1670) or Bacteroides_thetaiotaomicron_3731.RAST.CDS.5432 or (Bacteroides_thetaiotaomicron_3731.RAST.CDS.5433 or Bacteroides_thetaiotaomicron_3731.RAST.CDS.1671) or Bacteroides_thetaiotaomicron_3731.RAST.CDS.5436
   MetaNetX MNXR84838

6. Oxaloacetate synthase, reversible, EC 2.3.3.1, 2.3.3.3, 4.1.3.7
   Citrate + Coenzyme A + proton <-> Acetyl-CoA + Water + Oxaloacetate  (cytosol)
   Genes: Bacteroides_thetaiotaomicron_3731.RAST.CDS.563
   MetaNetX MNXR1298

7. Malate Dehydrogenase, EC 1.1.1.299, 1.1.1.37
   L-malate + Nicotinamide adenine dinucleotide <-> proton + Nicotinamide adenine dinucleotide - reduced + Oxaloacetate  (cytosol)
   Genes: Bacteroides_thetaiotaomicron_3731.RAST.CDS.1275 or Bacteroides_thetaiotaomicron_3731.RAST.CDS.2339
   Rhea 21435; KEGG R00342; MetaNetX MNXR101439

8. phosphoenolpyruvate carboxykinase, EC 4.1.1.49
   ATP + Oxaloacetate <-> ADP + Carbon dioxide + Phosphoenolpyruvate  (cytosol)
   MetaNetX MNXR4383

9. succinate dehyrdogenase, EC 1.3.99.1
   Flavin adenine dinucleotide reduced + Ubiquinone-8 <-> Flavin adenine dinucleotide oxidized + Ubiquinol-8  (cytosol)
   Genes: Bacteroides_thetaiotaomicron_3731.RAST.CDS.5387 and Bacteroides_thetaiotaomicron_3731.RAST.CDS.5388
   MetaNetX MNXR84240

10. fumarate reductase, EC 1.3.99.1
   Fumarate + Menaquinol 8 -> Menaquinone 8 + Succinate  (cytosol)
   Genes: Bacteroides_thetaiotaomicron_3731.RAST.CDS.5388 or (Bacteroides_thetaiotaomicron_3731.RAST.CDS.5387 and Bacteroides_thetaiotaomicron_3731.RAST.CDS.5388)
   MetaNetX MNXR26704

11. succinate dehydrogenase, EC 1.3.5.2
   Flavin adenine dinucleotide oxidized + Succinate <-> Flavin adenine dinucleotide reduced + Fumarate  (cytosol)
   Genes: unknown gene and Bacteroides_thetaiotaomicron_3731.RAST.CDS.5388 and Bacteroides_thetaiotaomicron_3731.RAST.CDS.5387
   MetaNetX MNXR82874

12. fumarate reductase, EC 1.3.99.1
   2-Demethylmenaquinol 8 + Fumarate -> 2-Demethylmenaquinone 8 + Succinate  (cytosol)
   Genes: Bacteroides_thetaiotaomicron_3731.RAST.CDS.5388 or (Bacteroides_thetaiotaomicron_3731.RAST.CDS.5387 and Bacteroides_thetaiotaomicron_3731.RAST.CDS.5388)
   MetaNetX MNXR69006

13. succinate dehydrogenase (irreversible), EC 1.3.5.2
   Ubiquinone-8 + Succinate -> Fumarate + Ubiquinol-8  (cytosol)
   Genes: Bacteroides_thetaiotaomicron_3731.RAST.CDS.5388 or (Bacteroides_thetaiotaomicron_3731.RAST.CDS.5388 and Bacteroides_thetaiotaomicron_3731.RAST.CDS.5387)
   MetaNetX MNXR69008

14. fumarate reductase, EC 1.3.99.1
   Fumarate + Ubiquinol-8 -> Ubiquinone-8 + Succinate  (cytosol)

15. succinyl-CoA synthetase (ADP-forming), EC 6.2.1.5
   ATP + Coenzyme A + Succinate <-> ADP + hydrogenphosphate + Succinyl-CoA  (cytosol)
   Genes: (Bacteroides_thetaiotaomicron_3731.RAST.CDS.4828 or Bacteroides_thetaiotaomicron_3731.RAST.CDS.5899) and (Bacteroides_thetaiotaomicron_3731.RAST.CDS.4827 or Bacteroides_thetaiotaomicron_3731.RAST.CDS.5898)
   MetaNetX MNXR4958

16. Fumarase, EC 4.2.1.2
   Fumarate + Water <-> L-malate  (cytosol)
   Genes: Bacteroides_thetaiotaomicron_3731.RAST.CDS.114
   Rhea 12463; KEGG R01082; MetaNetX MNXR99705

Genes: Bacteroides_thetaiotaomicron_3731.RAST.CDS.561, Bacteroides_thetaiotaomicron_3731.RAST.CDS.5388, Bacteroides_thetaiotaomicron_3731.RAST.CDS.5387, Bacteroides_thetaiotaomicron_3731.RAST.CDS.114, Bacteroides_thetaiotaomicron_3731.RAST.CDS.1275, Bacteroides_thetaiotaomicron_3731.RAST.CDS.2339, Bacteroides_thetaiotaomicron_3731.RAST.CDS.563, Bacteroides_thetaiotaomicron_3731.RAST.CDS.5435, Bacteroides_thetaiotaomicron_3731.RAST.CDS.1670, Bacteroides_thetaiotaomicron_3731.RAST.CDS.5432, Bacteroides_thetaiotaomicron_3731.RAST.CDS.5433, Bacteroides_thetaiotaomicron_3731.RAST.CDS.1671, Bacteroides_thetaiotaomicron_3731.RAST.CDS.5436, Bacteroides_thetaiotaomicron_3731.RAST.CDS.4828, Bacteroides_thetaiotaomicron_3731.RAST.CDS.5899, Bacteroides_thetaiotaomicron_3731.RAST.CDS.4827, Bacteroides_thetaiotaomicron_3731.RAST.CDS.5898